Organism: Homo sapiens
Evidence: text mining, prediction, high-throughput screens or automatic expansion of pathway diagrams; not curated as such by hand

Text-mined or predicted regulation:
- Transcription factors without a cited paper, each regulates transcription of [this gene product]: CEBPA, E2F4, FOXA1, MITF, PRDM14, STAT1, TFAP2C [PAZAR, DoRothEA confidence D]; CTCF [ENCODE-proximal, PAZAR, DoRothEA confidence D]

Intercellular roles and location: intracellular

Target: SPMIP4
Identifier: Q8N865
Protein name: Sperm-associated microtubule inner protein 4